Pyrimidine metabolism in Salinicoccus carnicancri Crm
Subsystem of EMBL GEMs Salinicoccus carnicancri Crm, a genome-scale metabolic model of Salinicoccus carnicancri Crm. It holds 4 reactions and 4 genes.
The model file names no subsystems; reactions are grouped by the subsystem or pathway that their identifiers have in BiGG, VMH, KEGG or MetaCyc, so a group may be only a fragment of its pathway.

- DCMP + H+ + H2O <-> DUMP + Ammonium in the cytosol. DCMP deaminase (EC 3.5.4.12), encoded by WP_026090276.1.
- Cytosine + Alpha-D-Ribose 1-phosphate -> Cytidine + Phosphate in the cytosol. Pyrimidine-nucleoside phosphorylase (cytosine) (EC 2.4.2.2), encoded by WP_017547728.1.
- Cytidine + ITP -> CMP + H+ + IDP in the cytosol. ITP:cytidine 5'-phosphotransferase (EC 2.7.1.48), encoded by WP_017548741.1 or WP_017548775.1.
- ITP + Uridine -> H+ + IDP + UMP in the cytosol. Uridine kinase (ITP:Uridine) (EC 2.7.1.48), encoded by WP_017548741.1 or WP_017548775.1.

Genes: WP_026090276.1, WP_017548741.1, WP_017548775.1, WP_017547728.1